CTP biosynthesis via de novo pathway in Chryseobacterium aquaticum

Class: Pyrimidine metabolism. Proteins placed by automatic annotation (unreviewed entries).

Sub-pathway: UDP from UMP (UMPK route)
Step 1 of 1: UMP kinase (EC 2.7.4.22). Genes: pyrH (AR438_08295, A0A0Q3SK22)
  UMP + ATP = UDP + ADP [RHEA:24400]

Sub-pathway: CTP from UDP
Step 2 of 2: CTP synthase (glutamine hydrolyzing) (EC 6.3.4.2). Genes: pyrG (AR438_05305, A0A0Q3HUZ2)
  UTP + L-glutamine + ATP + H2O = CTP + L-glutamate + ADP + phosphate + 2 H(+) [RHEA:26426]
  UTP + NH4(+) + ATP = CTP + ADP + phosphate + 2 H(+) [RHEA:16597]
  L-glutamine + H2O = L-glutamate + NH4(+) [RHEA:15889]
